# trandolapril pharmacodynamics pathway

Organism: Canis lupus familiaris
Source: Rat Genome Database Pathway Ontology annotations
Evidence codes: ISO sequence orthology

The pathway of trandolapril-target interaction and of the biochemical or physiological responses to drug. The drug is an ACE inhibitor used for the treatment of hypertension and also for other cardiovascular and kidney diseases. Genetic variations can cause differences in the response of the organism to the drug.

Genes annotated directly: ISO from SMPDB (4):
ACE, AGT, AGTR1, REN

Identifier: PW:0001727
Parent terms: is a ACE inhibitor pharmacodynamics pathway; is a trandolapril drug pathway
